Ribosome - Trichoderma atroviride
KEGG pathway tatv03010
Organism: Trichoderma atroviride (Eukaryotes > Fungi > Ascomycetes > Sordariomycetes)
Genes are placed on KEGG's reference pathway by orthology. The organism may not use every step.
Class: Genetic Information Processing > Translation

Genes
TrAtP1_011678 (25775823): (RefSeq) mitochondrial 54S ribosomal protein uL1m [K02863]
TrAtP1_002986 (25781458): (RefSeq) mitochondrial 54S ribosomal protein uL10m [K02864]
TrAtP1_000523 (25780858): (RefSeq) 60S ribosomal protein uL1 [K02865]
TrAtP1_002070 (25781825): (RefSeq) mitochondrial 54S ribosomal protein uL11m [K02867]
TrAtP1_007951 (25780760): (RefSeq) 60S ribosomal protein uL5 [K02868]
TrAtP1_010998 (25780841): (RefSeq) uncharacterized protein [K02870]
TrAtP1_009465 (25781002): (RefSeq) mitochondrial 54S ribosomal protein uL13m [K02871]
TrAtP1_010717 (25780790): (RefSeq) 60S ribosomal protein uL13 [K02872]
TrAtP1_008466 (25778916): (RefSeq) 60S ribosomal protein eL13 [K02873]
TrAtP1_012458 (25777358): (RefSeq) 60S ribosomal protein eL14 [K02875]
TrAtP1_005348 (90959687): (RefSeq) uncharacterized protein [K02876]
TrAtP1_005756 (25781259): (RefSeq) 60S ribosomal protein eL15 [K02877]
TrAtP1_003242 (25777268): (RefSeq) mitochondrial 54S ribosomal protein bL17m [K02879]
TrAtP1_010951 (25780831): (RefSeq) 60S ribosomal protein uL22 [K02880]
TrAtP1_006046 (25775842): (RefSeq) uncharacterized protein [K02882]
TrAtP1_004568 (25782127): (RefSeq) mitochondrial 54S ribosomal protein bL19m [K02884]
TrAtP1_001139 (90958682): (RefSeq) uncharacterized protein [K02885]
TrAtP1_003913 (25785386): (RefSeq) mitochondrial 54S ribosomal protein uL2m [K02886]
TrAtP1_003634 (25779177): (RefSeq) mitochondrial 54S ribosomal protein bL21m [K02888]
TrAtP1_001890 (25778958): (RefSeq) 60S ribosomal protein eL21 [K02889]
TrAtP1_006802 (25779085): (RefSeq) 60S ribosomal protein eL22 [K02891]
TrAtP1_000906 (25781076): (RefSeq) mitochondrial 54S ribosomal protein uL23m [K02892]
TrAtP1_005943 (25779056): (RefSeq) 60S ribosomal protein uL14 [K02894]
TrAtP1_010191 (25781226): (RefSeq) mitochondrial 54S ribosomal protein uL24m [K02895]
TrAtP1_005801 (25781253): (RefSeq) uncharacterized protein [K02896]
TrAtP1_001816 (25781876): (RefSeq) 60S ribosomal protein eL24 [K02896]
TrAtP1_003720 (25781575): (RefSeq) 60S ribosomal protein uL24 [K02898]
TrAtP1_006242 (25779063): (RefSeq) 60S ribosomal protein uL15 [K02900]
TrAtP1_004118 (25782044): (RefSeq) uncharacterized protein [K02901]
TrAtP1_003804 (90959370): (RefSeq) uncharacterized protein [K02902]
TrAtP1_009715 (25780971): (RefSeq) uncharacterized protein [K02903]
TrAtP1_009883 (25780954): (RefSeq) 60S ribosomal protein eL29 [K02905]
TrAtP1_005589 (25786295): (RefSeq) uncharacterized protein [K02906]
TrAtP1_004067 (90959427): (RefSeq) uncharacterized protein [K02907]
TrAtP1_006826 (25782474): (RefSeq) 60S ribosomal protein eL30 [K02908]
TrAtP1_006012 (25782319): (RefSeq) 60S ribosomal protein eL31 [K02910]
TrAtP1_004075 (25783800): (RefSeq) mitochondrial 54S ribosomal protein bL32m [K02911]
TrAtP1_005451 (25781302): (RefSeq) 60S ribosomal protein eL32 [K02912]
TrAtP1_008761 (25778928): (RefSeq) mitochondrial 54S ribosomal protein bL33m [K02913]
TrAtP1_009489 (25780995): (RefSeq) 60S ribosomal protein eL34 [K02915]
TrAtP1_003971 (25782012): (RefSeq) 60S ribosomal protein eL33 [K02917]
TrAtP1_007860 (25780741): (RefSeq) 60S ribosomal protein uL29 [K02918]
TrAtP1_006528 (25778704): (RefSeq) uncharacterized protein [K02919]
TrAtP1_003995 (25782016): (RefSeq) 60S ribosomal protein eL36 [K02920]
TrAtP1_000683 (25781033): (RefSeq) 60S ribosomal protein eL43 [K02921]
TrAtP1_001804 (25778962): (RefSeq) 60S ribosomal protein eL37 [K02922]
TrAtP1_011545 (25779041): (RefSeq) 60S ribosomal protein eL38 [K02923]
TrAtP1_011858 (25783798): (RefSeq) mitochondrial 54S ribosomal protein uL4m [K02926]
TrAtP1_003327 (25778894): (RefSeq) 60S ribosomal protein eL42 [K02929]
TrAtP1_011197 (25780646): (RefSeq) 60S ribosomal protein uL4 [K02930]
TrAtP1_011253 (25785085): (RefSeq) mitochondrial 54S ribosomal protein uL5m [K02931]
TrAtP1_003675 (25781563): (RefSeq) 60S ribosomal protein uL18 [K02932]
TrAtP1_000977 (25781085): (RefSeq) mitochondrial 54S ribosomal protein uL6m [K02933]
TrAtP1_007854 (25778750): (RefSeq) 60S ribosomal protein eL6 [K02934]
TrAtP1_004628 (25774924): (RefSeq) mitochondrial 54S ribosomal protein bL12m [K02935]
TrAtP1_008571 (25781695): (RefSeq) 60S ribosomal protein eL8 [K02936]
TrAtP1_009624 (25780987): (RefSeq) 60S ribosomal protein uL30 [K02937]
TrAtP1_000515 (25780862): (RefSeq) uncharacterized protein [K02938]
TrAtP1_003596 (25778901): (RefSeq) 60S ribosomal protein uL6 [K02940]
TrAtP1_004227 (25779003): (RefSeq) 60S ribosomal protein uL10 [K02941]
TrAtP1_007012 (25782438): (RefSeq) ribosomal protein P1 [K02942]
TrAtP1_012262 (25781163): (RefSeq) uncharacterized protein [K02943]
TrAtP1_009881 (25780955): (RefSeq) mitochondrial 37S ribosomal protein uS10m [K02946]
TrAtP1_000391 (25780886): (RefSeq) uncharacterized protein [K02947]
TrAtP1_002919 (25781449): (RefSeq) mitochondrial 37S ribosomal protein uS11m [K02948]
TrAtP1_006422 (25782377): (RefSeq) 40S ribosomal protein uS17 [K02949]
TrAtP1_007387 (25776258): (RefSeq) mitochondrial 37S ribosomal protein uS12m [K02950]
TrAtP1_000722 (25781039): (RefSeq) 40S ribosomal protein eS12 [K02951]
TrAtP1_011038 (25777539): (RefSeq) mitochondrial 37S ribosomal protein uS13m [K02952]
TrAtP1_004354 (25782089): (RefSeq) 40S ribosomal protein uS15 [K02953]
TrAtP1_012057 (25784616): (RefSeq) mitochondrial 37S ribosomal protein uS14m [K02954]
TrAtP1_009625 (25780985): (RefSeq) 40S ribosomal protein uS11 [K02955]
TrAtP1_000721 (25781038): (RefSeq) 40S ribosomal protein uS8 [K02957]
TrAtP1_004445 (25782102): (RefSeq) 40S ribosomal protein uS19 [K02958]
TrAtP1_012874 (25775601): (RefSeq) mitochondrial 37S ribosomal protein bS16m [K02959]
TrAtP1_005450 (25778853): (RefSeq) uncharacterized protein [K02960]
TrAtP1_008045 (25781601): (RefSeq) mitochondrial 37S ribosomal protein uS17m [K02961]
TrAtP1_012982 (25775596): (RefSeq) 40S ribosomal protein eS17 [K02962]
TrAtP1_006876 (25778288): (RefSeq) uncharacterized protein [K02963]
TrAtP1_004147 (25775951): (RefSeq) 40S ribosomal protein uS13 [K02964]
TrAtP1_009316 (25780608): (RefSeq) mitochondrial 37S ribosomal protein uS19m [K02965]
TrAtP1_009555 (25778787): (RefSeq) 40S ribosomal protein eS19 [K02966]
TrAtP1_008173 (25776851): (RefSeq) uncharacterized protein [K02967]
TrAtP1_008373 (25776059): (RefSeq) 40S ribosomal protein uS10 [K02969]
TrAtP1_005935 (25779054): (RefSeq) 40S ribosomal protein eS21 [K02971]
TrAtP1_008022 (25780773): (RefSeq) uncharacterized protein [K02973]
TrAtP1_007114 (25779074): (RefSeq) 40S ribosomal protein eS24 [K02974]
TrAtP1_004093 (25782041): (RefSeq) 40S ribosomal protein eS25 [K02975]
TrAtP1_008649 (25781710): (RefSeq) 40S ribosomal protein eS26 [K02976]
TrAtP1_013357 (25781709): (RefSeq) uncharacterized protein [K02977]
TrAtP1_012940 (25779165): (RefSeq) uncharacterized protein [K02978]
TrAtP1_002107 (25781821): (RefSeq) 40S ribosomal protein eS28 [K02979]
TrAtP1_011193 (25778733): (RefSeq) 40S ribosomal protein uS14 [K02980]
TrAtP1_006006 (25782317): (RefSeq) 40S ribosomal protein uS5 [K02981]
TrAtP1_006732 (25779090): (RefSeq) 40S ribosomal protein eS30 [K02983]
TrAtP1_010997 (25780840): (RefSeq) 40S ribosomal protein eS1 [K02984]
TrAtP1_010077 (25781234): (RefSeq) 40S ribosomal protein uS3 [K02985]
TrAtP1_001206 (25775975): (RefSeq) mitochondrial 37S ribosomal protein uS4m [K02986]
TrAtP1_001850 (25781865): (RefSeq) 40S ribosomal protein eS4 [K02987]
TrAtP1_005742 (25775285): (RefSeq) mitochondrial 37S ribosomal protein uS5m [K02988]
TrAtP1_004094 (25778998): (RefSeq) 40S ribosomal protein uS7 [K02989]
TrAtP1_005329 (25775012): (RefSeq) mitochondrial 37S ribosomal bS6m domain-containing protein [K02990]
TrAtP1_005721 (25778840): (RefSeq) 40S ribosomal protein eS6 [K02991]
TrAtP1_004970 (25782188): (RefSeq) 40S ribosomal protein eS7 [K02993]
TrAtP1_006082 (25778243): (RefSeq) mitochondrial 37S ribosomal protein uS8m [K02994]
TrAtP1_005717 (25781266): (RefSeq) 40S ribosomal protein eS8 [K02995]
TrAtP1_011085 (25785736): (RefSeq) mitochondrial 37S ribosomal protein uS9m [K02996]
TrAtP1_001889 (25778959): (RefSeq) 40S ribosomal protein uS4 [K02997]
TrAtP1_004800 (25782161): (RefSeq) 40S ribosomal protein uS2 [K02998]
TrAtP1_003837 (25775968): guanine nucleotide-binding protein subunit beta-2-like 1 protein [K14753]
TrAtP1_008433 (25785423): (RefSeq) uncharacterized protein [K15033; EC 3.1.1.29]
TrAtP1_009375 (25785145): (RefSeq) mitochondrial 37S ribosomal protein mS23 [K17402]
TrAtP1_004274 (25775137): (RefSeq) mitochondrial 37S ribosomal protein mS29 [K17408]
TrAtP1_000438 (25777244): small subunit ribosomal protein S33 [K17411]
TrAtP1_003213 (25774982): (RefSeq) mitochondrial 37S ribosomal protein mS35 [K17413]
TrAtP1_003793 (25781588): (RefSeq) uncharacterized protein [K17417]
TrAtP1_000194 (25780918): (RefSeq) mitochondrial 54S ribosomal protein mL40 [K17421]
TrAtP1_008850 (25784138): (RefSeq) mitochondrial 54S ribosomal protein mL41 [K17422]
TrAtP1_004835 (25782167): (RefSeq) mitochondrial 54S ribosomal protein mL43 [K17424]
TrAtP1_000685 (25776310): (RefSeq) mitochondrial 54S ribosomal protein mL46 [K17427]
TrAtP1_001748 (25778082): (RefSeq) mitochondrial 54S ribosomal protein uL29m [K17428]
TrAtP1_008366 (25779431): (RefSeq) mitochondrial 54S ribosomal protein mL49 [K17430]
TrAtP1_000773 (25784777): (RefSeq) mitochondrial 54S ribosomal protein mL53 [K17434]
TrAtP1_007830 (25776818): (RefSeq) mitochondrial 54S ribosomal protein mL54 [K17435]
TrAtP1_011644 (25781043): (RefSeq) mitochondrial 54S ribosomal protein mL57 [K17437]
TrAtP1_004204 (25777462): (RefSeq) mitochondrial 54S ribosomal protein mL59 [K17438]
TrAtP1_011859 (25774905): (RefSeq) mitochondrial 54S ribosomal protein mL38 [K17439]
TrAtP1_000387 (25780887): (RefSeq) mitochondrial 54S ribosomal protein mL61 [K17440]
